Transport, Outer Membrane Porin in Rhodococcus triatomae DSM 44892
Subsystem of EMBL GEMs Rhodococcus triatomae DSM 44892, a genome-scale metabolic model of Rhodococcus triatomae DSM 44892. It holds 39 reactions.
The model file names no subsystems; reactions are grouped by the subsystem or pathway that their identifiers have in BiGG, VMH, KEGG or MetaCyc, so a group may be only a fragment of its pathway.

- L-alanine-D-glutamate-meso-2,6-diaminoheptanedioate [extracellular space] <=> L-alanine-D-glutamate-meso-2,6-diaminoheptanedioate [periplasm]. LalaDgluMdap (tripeptide) transport via diffusion (extracellular to periplasm), no gene assigned.
- L-Alanine [extracellular space] <=> L-Alanine [periplasm]. L-alanine transport via diffusion (extracellular to periplasm), no gene assigned.
- Allantoin [extracellular space] <=> Allantoin [periplasm]. Allantoin transport via diffusion (extracellular to periplasm), no gene assigned.
- N-Acetyl-D-glucosamine(anhydrous)N-Acetylmuramic acid [extracellular space] <=> N-Acetyl-D-glucosamine(anhydrous)N-Acetylmuramic acid [periplasm]. GlcNAc-anhMurNAc transport via diffusion (extracellular to periplasm), no gene assigned.
- Arsenite [extracellular space] <=> Arsenite [periplasm]. Arsenite transport via diffusion (extracellular to periplasm), no gene assigned.
- L-Aspartate [extracellular space] <=> L-Aspartate [periplasm]. L-aspartate transport via diffusion (extracellular to periplasm), no gene assigned.
- Beta-Alanine [extracellular space] <=> Beta-Alanine [periplasm]. Beta-alanine transport via diffusion (extracellular to periplasm), no gene assigned.
- Butanesulfonate [extracellular space] <=> Butanesulfonate [periplasm]. Butanesulfonate transport via diffusion (extracellular to periplasm), no gene assigned.
- Butyrate (n-C4:0) [extracellular space] <=> Butyrate (n-C4:0) [periplasm]. Butyrate transport via diffusion (extracellular to periplasm), no gene assigned.
- Cadmium [extracellular space] <=> Cadmium [periplasm]. Cadmium (Cd+2) transport via diffusion (extracellular to periplasm), no gene assigned.
- Choline [extracellular space] <=> Choline [periplasm]. Choline transport via diffusion (extracellular to periplasm), no gene assigned.
- L-Carnitine [extracellular space] <=> L-Carnitine [periplasm]. L-carnitine transport via diffusion (extracellular to periplasm), no gene assigned.
- Cytosine [extracellular space] <=> Cytosine [periplasm]. Cytosine transport via diffusion (extracellular to periplasm), no gene assigned.
- Decanoate (n-C10:0) [extracellular space] <=> Decanoate (n-C10:0) [periplasm]. Decanoate transport via diffusion (extracellular to periplasm), no gene assigned.
- D-Serine [extracellular space] <=> D-Serine [periplasm]. D-serine transport via diffusion (extracellular to periplasm), no gene assigned.
- Ethanesulfonate [extracellular space] <=> Ethanesulfonate [periplasm]. Ethanesulfonate transport via diffusion (extracellular to periplasm), no gene assigned.
- Fe2+ [extracellular space] <=> Fe2+ [periplasm]. Iron (II) transport via diffusion (extracellular to periplasm), no gene assigned.
- D-Fructose [extracellular space] <=> D-Fructose [periplasm]. D-fructose transport via diffusion (extracellular to periplasm), no gene assigned.
- D-Gluconate [extracellular space] <=> D-Gluconate [periplasm]. D-gluconate transport via diffusion (extracellular to periplasm), no gene assigned.
- D-Glucose [extracellular space] <=> D-Glucose [periplasm]. Glucose transport via diffusion (extracellular to periplasm), no gene assigned.
- L-Glutamine [extracellular space] <=> L-Glutamine [periplasm]. L-glutamine transport via diffusion (extracellular to periplasm), no gene assigned.
- Glycine [extracellular space] <=> Glycine [periplasm]. Glycine transport via diffusion (extracellular to periplasm), no gene assigned.
- H2O [extracellular space] <=> H2O [periplasm]. H2O transport via diffusion (extracellular to periplasm), spontaneous (no gene).
- Hg2+ [extracellular space] <=> Hg2+ [periplasm]. Mercury (Hg+2) transport via diffusion (extracellular to periplasm), no gene assigned.
- Isocitrate [extracellular space] <=> Isocitrate [periplasm]. Citrate transport via diffusion extracellular to periplasm, no gene assigned.
- L-Isoleucine [extracellular space] <=> L-Isoleucine [periplasm]. L-isoleucine transport via diffusion (extracellular to periplasm), no gene assigned.
- Isethionic acid [extracellular space] <=> Isethionic acid [periplasm]. Isethionate transport via diffusion (extracellular to periplasm), no gene assigned.
- Magnesium [extracellular space] <=> Magnesium [periplasm]. Magnesium (Mg+2) transport via diffusion (extracellular to periplasm), no gene assigned.
- Mn2+ [extracellular space] <=> Mn2+ [periplasm]. Manganese (Mn+2) transport via diffusion (extracellular to periplasm), no gene assigned.
- Ammonium [extracellular space] <=> Ammonium [periplasm]. Ammonia transport via diffusion (extracellular to periplasm), spontaneous (no gene).
- Octanoate (n-C8:0) [extracellular space] <=> Octanoate (n-C8:0) [periplasm]. Octanoate transport via diffusion (extracellular to periplasm), no gene assigned.
- Phosphate [extracellular space] <=> Phosphate [periplasm]. Phosphate transport via diffusion (extracellular to periplasm), no gene assigned.
- L-Proline [extracellular space] <=> L-Proline [periplasm]. L-proline transport via diffusion (extracellular to periplasm), no gene assigned.
- Putrescine [extracellular space] <=> Putrescine [periplasm]. Putrescine transport via diffusion (extracellular to periplasm), no gene assigned.
- Sulfoacetate [extracellular space] <=> Sulfoacetate [periplasm]. Sulfoaceate transport via diffusion (extracellular to periplasm), no gene assigned.
- D-tartrate [extracellular space] <=> D-tartrate [periplasm]. D-tartrate transport via diffusion (extracellular to periplasm), no gene assigned.
- L-Threonine [extracellular space] <=> L-Threonine [periplasm]. L-threonine transport via diffusion (extracellular to periplasm), no gene assigned.
- Uracil [extracellular space] <=> Uracil [periplasm]. Uracil transport via diffusion (extracellular to periplasm), no gene assigned.
- L-Valine [extracellular space] <=> L-Valine [periplasm]. L-valine transport via diffusion (extracellular to periplasm), no gene assigned.